# A0A8I6AUC9
Organism: Rattus norvegicus (translated from human by orthology)
Evidence: text mining, prediction, high-throughput screens or automatic expansion of pathway diagrams; not curated as such by hand
Identifier: A0A8I6AUC9

Text-mined or predicted regulation:
1. Transcription factors without a cited paper, each regulates transcription of A0A8I6AUC9: A0A8I5ZMQ8, Ets1, Foxa1, Runx1, Spi1, Tfap2c [PAZAR, DoRothEA confidence D]; A6IQQ6 [ReMap, DoRothEA confidence D]; A6JL60 [ENCODE-proximal]; Atf4 [ARACNe-GTEx, HOCOMOCO, ReMap, DoRothEA confidence B]